IMP biosynthesis via de novo pathway in Pyrococcus furiosus DSM 3638

Class: Purine metabolism. Proteins placed by automatic annotation (unreviewed entries).

Sub-pathway: 5-amino-1-(5-phospho-D-ribosyl)imidazole from N(2)-formyl-N(1)-(5-phospho-D-ribosyl)glycinamide
Step 1 of 2: phosphoribosylformylglycinamidine synthase (EC 6.3.5.3). Genes: purS (PF0197, Q8U493)
  N(2)-formyl-N(1)-(5-phospho-beta-D-ribosyl)glycinamide + L-glutamine + ATP + H2O = 2-formamido-N(1)-(5-O-phospho-beta-D-ribosyl)acetamidine + L-glutamate + ADP + phosphate + H(+) [RHEA:17129]

Sub-pathway: 5-amino-1-(5-phospho-D-ribosyl)imidazole-4-carboxylate from 5-amino-1-(5-phospho-D-ribosyl)imidazole (N5-CAIR route)
Step 1 of 2: 5-(carboxyamino)imidazole ribonucleotide synthase (EC 6.3.4.18). Genes: purK (PF0426, Q8U3N1)
  5-amino-1-(5-phospho-beta-D-ribosyl)imidazole + hydrogencarbonate + ATP = 5-carboxyamino-1-(5-phospho-D-ribosyl)imidazole + ADP + phosphate + 2 H(+) [RHEA:19317]
Step 2 of 2: 5-(carboxyamino)imidazole ribonucleotide mutase (EC 5.4.99.18). Genes: purE (PF0427, Q8U3N0)
  5-carboxyamino-1-(5-phospho-D-ribosyl)imidazole + H(+) = 5-amino-1-(5-phospho-D-ribosyl)imidazole-4-carboxylate [RHEA:13193]

Sub-pathway: 5-amino-1-(5-phospho-D-ribosyl)imidazole-4-carboxamide from 5-amino-1-(5-phospho-D-ribosyl)imidazole-4-carboxylate
Step 2 of 2: adenylosuccinate lyase (EC 4.3.2.2). Genes: PF0667 (Q8U309)
  (2S)-2-[5-amino-1-(5-phospho-beta-D-ribosyl)imidazole-4-carboxamido]succinate = 5-amino-1-(5-phospho-beta-D-ribosyl)imidazole-4-carboxamide + fumarate [RHEA:23920]
  N(6)-(1,2-dicarboxyethyl)-AMP = fumarate + AMP [RHEA:16853]

Sub-pathway: N(1)-(5-phospho-D-ribosyl)glycinamide from 5-phospho-alpha-D-ribose 1-diphosphate
Step 1 of 2: amidophosphoribosyltransferase (EC 2.4.2.14). Genes: purF (PF0154, Q8U4D4)
  5-phospho-beta-D-ribosylamine + L-glutamate + diphosphate = 5-phospho-alpha-D-ribose 1-diphosphate + L-glutamine + H2O [RHEA:14905]
